A KEGG organism pathway
Organism: Deinococcus rubellus (Prokaryotes > Bacteria > Deinococcota > Deinococcus)
The steps and any description are KEGG's general ones. This genome's genes are matched to them by orthology.

## Reaction sequence 1
Step 1: Acetyl-CoA <=> Acetyl phosphate. Acetyl-CoA + Orthophosphate <=> CoA + Acetyl phosphate (R00230, EC 2.3.1.8). Catalysed by phosphate acetyltransferase: pta (N0D28_10060).
Step 2: Acetyl phosphate <=> Acetate. ATP + Acetate <=> ADP + Acetyl phosphate (R00315, EC 2.7.2.1). Catalysed by acetate kinase: N0D28_09980.

## Reaction sequence 2 (genes listed for only part of it)
Step 1: Acetyl-CoA => Pyruvate. Reaction R01196 or R10866. No gene is listed for this step.
Step 2: Pyruvate => Phosphoenolpyruvate. Reaction R00199 or R00206. No gene is listed for this step.
Step 3: Phosphoenolpyruvate => Oxaloacetate. Orthophosphate + Oxaloacetate <=> H2O + Phosphoenolpyruvate + CO2 (R00345, EC 4.1.1.31). Catalysed by phosphoenolpyruvate carboxylase: N0D28_07705.
Step 4: Oxaloacetate => (S)-Malate. (S)-Malate + NAD+ <=> Oxaloacetate + NADH + H+ (R00342, EC 1.1.1.37). Catalysed by malate dehydrogenase: N0D28_14115.
Step 5: (S)-Malate <=> Fumarate. (S)-Malate <=> Fumarate + H2O (R01082, EC 4.2.1.2). Catalysed by fumarate hydratase, class II: fumC (N0D28_06640).
Step 6: Fumarate <=> Succinate. Quinone + Succinate <=> Hydroquinone + Fumarate (R02164, EC 1.3.5.1). Catalysed by succinate dehydrogenase flavoprotein subunit: sdhA (N0D28_14485); succinate dehydrogenase iron-sulfur subunit: N0D28_14480; succinate dehydrogenase cytochrome b subunit: sdhC (N0D28_14495); succinate dehydrogenase membrane anchor subunit: N0D28_14490.
Step 7: Succinate => Succinyl-CoA. ATP + Succinate + CoA <=> ADP + Orthophosphate + Succinyl-CoA (R00405, EC 6.2.1.5). Catalysed by succinyl-CoA synthetase alpha subunit: sucD (N0D28_11670); succinyl-CoA synthetase beta subunit: sucC (N0D28_11665).
Step 8: Succinyl-CoA => 2-Oxoglutarate. Reaction R01197. No gene is listed for this step.
Step 9: 2-Oxoglutarate => Isocitrate. Isocitrate + NADP+ <=> 2-Oxoglutarate + CO2 + NADPH + H+ (R00267, EC 1.1.1.42). Catalysed by isocitrate dehydrogenase: icd (N0D28_06780).
Step 10: Isocitrate => cis-Aconitate. Isocitrate <=> cis-Aconitate + H2O (R01900, EC 4.2.1.3). Catalysed by aconitate hydratase A / 2-methylisocitrate dehydratase: acnA (N0D28_11310).
Step 11: cis-Aconitate => Citrate. Citrate <=> cis-Aconitate + H2O (R01325, EC 4.2.1.3). Catalysed by aconitate hydratase A / 2-methylisocitrate dehydratase: acnA.
Step 12: Citrate => (3S)-Citryl-CoA. Reaction R01322. No gene is listed for this step.
Step 13: (3S)-Citryl-CoA => Oxaloacetate + Acetyl-CoA. Reaction R00354. No gene is listed for this step.

## Further reactions
- Acetyl-CoA => Malonyl-CoA. ATP + Acetyl-CoA + HCO3- <=> ADP + Orthophosphate + Malonyl-CoA (R00742, EC 6.4.1.2). Catalysed by acetyl-CoA carboxylase, biotin carboxylase subunit: accC (N0D28_10865); acetyl-CoA carboxylase carboxyl transferase subunit alpha: N0D28_01905; acetyl-CoA carboxylase carboxyl transferase subunit beta: accD (N0D28_01900); acetyl-CoA carboxylase biotin carboxyl carrier protein: accB (N0D28_10870).
- (S)-Methylmalonyl-CoA => (R)-Methylmalonyl-CoA. (R)-Methylmalonyl-CoA <=> (S)-Methylmalonyl-CoA (R02765, EC 5.1.99.1). Catalysed by methylmalonyl-CoA/ethylmalonyl-CoA epimerase: N0D28_01490.
- (R)-Methylmalonyl-CoA <=> Succinyl-CoA (R00833, EC 5.4.99.2). Catalysed by methylmalonyl-CoA mutase: scpA (N0D28_11775).
- 10-Formyltetrahydrofolate => 5,10-Methenyltetrahydrofolate. 5,10-Methenyltetrahydrofolate + H2O <=> 10-Formyltetrahydrofolate + H+ (R01655, EC 3.5.4.9). Catalysed by methylenetetrahydrofolate dehydrogenase (NADP+) / methenyltetrahydrofolate cyclohydrolase: N0D28_09030, N0D28_11450.
- 5,10-Methenyltetrahydrofolate => 5,10-Methylenetetrahydrofolate. 5,10-Methylenetetrahydrofolate + NADP+ <=> 5,10-Methenyltetrahydrofolate + NADPH (R01220, EC 1.5.1.5). Catalysed by methylenetetrahydrofolate dehydrogenase (NADP+) / methenyltetrahydrofolate cyclohydrolase: N0D28_09030, N0D28_11450.
- Acetate => Acetyl-CoA. ATP + Acetate + CoA <=> AMP + Diphosphate + Acetyl-CoA (R00235, EC 6.2.1.1). Catalysed by acetyl-CoA synthetase: N0D28_07345, acs (N0D28_10355).

Name of this pathway: Carbon fixation pathways in prokaryotes - Deinococcus rubellus
KEGG pathway drb00720
Class: Metabolism > Energy metabolism

Carbon fixation is an important pathway for autotrophs living in various environments. Plants and cyanobacteria fix CO2 as organic compounds using solar energy mainly by the reductive pentose phosphate cycle (also called Calvin cycle, Calvin-Benson cycle, or Calvin-Benson-Bassham cycle). There are, at least, five additional carbon fixation pathways known to exist in autotrophic bacteria and archaea, which differ in reducing compounds, energy source, and oxygen sensitivity of enzymes. (i) The reductive citric acid cycle (Arnon-Buchanan cycle) is found in microaerophiles and anaerobes, such as green sulfur bacteria. In one complete turn of this cycle, four molecules of CO2 are fixed by the enzymes that are sensitive to oxygen, resulting in the production of one molecule of oxaloacetate, which is itself an intermediate of the cycle. (ii) The reductive acetyl-CoA pathway (Wood-Ljungdahl pathway) is found in strictly anaerobic bacteria and archaea (Proteobacteria, Planctomycetes, Spirochaetes, and Euryarchaeota), some of which are methane-forming. A bifunctional enzyme, carbon monoxide dehydrogenase/acetyl-CoA synthase, catalyzes the reactions from CO2 to CO and from CO2 to a methyl group, and then to generate acetyl-CoA. (iii) The 3-hydroxypropionate bicycle is found in some green non-sulphur bacteria of the family Chloroflexaceae. In one complete turn of this bicycle, three molecules of bicarbonate are converted into one molecule of pyruvate. In addition, this bicycle provides the secondary benefit of useful intermediates for biosynthesis: acetyl-CoA, glyoxylate, and succinyl-CoA. (iv) The hydroxypropionate-hydroxybutyrate cycle is found in aerobic Crenarchaeota, Acidianus, Metallosphaera, and Sulfolobales. Some of the intermediates and the carboxylation reactions are the same as in the 3-hydroxypropionate bicycle. One complete turn of this cycle generates two molecules of acetyl-CoA, one of which is reutilized in the the cycle and the other is removed for cell material biosynthesis. (v) The dicarboxylate-hydroxybutyrate cycle was named after its intermediates: succinate (a kind of dicarboxylate) and hydroxybutyrate. This cycle has been found only in Ignicoccus hospitals, a strictly anaerobic hyperthermophilic archaea. Recent genome study suggests that this cycle may exist in Desulfurococcales (to which Ignicoccus belongs) and Thermoproteales (a taxon close to the origin of archaea). The first half of the cycle, from acetyl-CoA to succinate-CoA, corresponds to the reductive citric acid cycle and the latter half of the cycle, from succinate-CoA to two molecules of acetyl-CoA, corresponds to the hydroxypropionate-hydroxybutyrate cycle.

## Modules complete in this genome
- Phosphate acetyltransferase-acetate kinase pathway, acetyl-CoA => acetate (M00579)
